AGORA2 Brevundimonas subvibrioides ATCC 15264: Lysine metabolism
Organism: Brevundimonas subvibrioides ATCC 15264
6 reactions and 5 genes.

1. N-acetyl-L,L-diaminopimelate deacetylase (DAPDA), EC 3.5.1.47
   H2O + N6-Acetyl-LL-2,6-diaminoheptanedioate <=> LL-2,6-Diaminoheptanedioate + Acetate  (cytosol)
   Genes: BRESU_RS03155

2. diaminopimelate epimerase (DAPE), EC 5.1.1.7
   LL-2,6-Diaminoheptanedioate <=> meso-2,6-Diaminoheptanedioate  (cytosol)
   Genes: BRESU_RS02290

3. diaminopimelate decarboxylase (DAPDC), EC 4.1.1.20
   meso-2,6-Diaminoheptanedioate + H+ => CO2 + L-lysine  (cytosol)
   Genes: BRESU_RS03065

4. L-2-Amino-6-oxopimelate conversion to 2,3,4,5-Tetrahydrodipicolinate (spontaneous) (L2A6ODs)
   L-2-Amino-6-oxopimelate => H2O + H+ + 2,3,4,5-Tetrahydrodipicolinate  (cytosol)

5. tetrahydrodipicolinate succinylase (THDPS), EC 2.3.1.117
   H2O + Succinyl-CoA + 2,3,4,5-Tetrahydrodipicolinate => CoA + N-Succinyl-2-L-amino-6-oxoheptanedioate  (cytosol)
   Genes: BRESU_RS16445

6. succinyl-diaminopimelate desuccinylase (SDPDS), EC 3.5.1.18
   H2O + N-Succinyl-LL-2,6-diaminoheptanedioate => LL-2,6-Diaminoheptanedioate + Succinate  (cytosol)
   Genes: BRESU_RS03145

Genes: BRESU_RS03155, BRESU_RS03065, BRESU_RS02290, BRESU_RS03145, BRESU_RS16445